CTP biosynthesis via de novo pathway in Sporosarcina pasteurii

Class: Pyrimidine metabolism. Proteins placed by automatic annotation (unreviewed entries).

Sub-pathway: UDP from UMP (UMPK route)
Step 1 of 1: UMP kinase (EC 2.7.4.22). Genes: pyrH (NCTC4822_01075, A0A380BHX4)
  UMP + ATP = UDP + ADP [RHEA:24400]

Sub-pathway: CTP from UDP
Step 2 of 2: CTP synthase (glutamine hydrolyzing) (EC 6.3.4.2). Genes: pyrG (NCTC4822_00419, A0A380BEC0)
  UTP + L-glutamine + ATP + H2O = CTP + L-glutamate + ADP + phosphate + 2 H(+) [RHEA:26426]
  UTP + NH4(+) + ATP = CTP + ADP + phosphate + 2 H(+) [RHEA:16597]
  L-glutamine + H2O = L-glutamate + NH4(+) [RHEA:15889]
